Organism: Vaccinium macrocarpon
Source: MapMan bin assignment (PLAZA 5.0)

Genes assigned to this bin (2):
- vmacro00201
- vmacro10777

MapMan bin: Protein homeostasis > autophagy > phagophore expansion > ATG8-binding cargo receptor activities > cargo receptor protein (PUX7/8/9/13)
Identifier: 19.3.3.1.4
Parent bin: Protein homeostasis > autophagy > phagophore expansion > ATG8-binding cargo receptor activities
